Carbohydrate-active enzymes of one genome, by CAZy family (locus or protein name [GenBank protein]).
Glycoside Hydrolases (GH) in 127 proteins; GlycosylTransferases (GT) in 234 proteins; Carbohydrate Esterases (CE) in 4 proteins; Auxiliary Activitys (AA) in 15 proteins; Carbohydrate-Binding Modules (CBM) in 67 proteins

GH1 (2): OCTVUL_1B016617 [CAI9737851.1]; OCTVUL_1B016617 [CAI9737852.1]
GH2 (2): OCTVUL_1B003313 (fragment) [CAI9735293.1]; OCTVUL_1B012361 [CAI9740638.1]
GH3 (1): OCTVUL_1B000894 (fragment) [CAI9716957.1]
GH9 (1): OCTVUL_1B007086 [CAI9731379.1]
GH10 (2): OCTVUL_1B014065 (fragment) [CAI9719248.1]; OCTVUL_1B007022 (fragment) [CAI9719249.1]
GH13 (3): OCTVUL_1B008894 (fragment) [CAI9735098.1]; OCTVUL_1B008894 (fragment) [CAI9735097.1]; OCTVUL_1B009357 [CAI9724124.1]
GH13+GH133 (2): OCTVUL_1B031459 [CAI9728192.1]; OCTVUL_1B031459 [CAI9728191.1]
GH18 (27): OCTVUL_1B000257 [CAI9730440.1]; OCTVUL_1B005439 [CAI9729272.1]; OCTVUL_1B007644 [CAI9729327.1]; OCTVUL_1B005439 [CAI9729271.1]; OCTVUL_1B007644 [CAI9729326.1]; OCTVUL_1B003752 [CAI9721113.1]; OCTVUL_1B018426 [CAI9723451.1]; OCTVUL_1B000891 [CAI9722910.1]; OCTVUL_1B012519 (fragment) [CAI9722194.1]; OCTVUL_1B025405 (fragment) [CAI9719514.1]; OCTVUL_1B028180 [CAI9735677.1]; OCTVUL_1B023713 (fragment) [CAI9735412.1]; OCTVUL_1B028180 [CAI9735678.1]; OCTVUL_1B023713 (fragment) [CAI9735411.1]; OCTVUL_1B030748 (fragment) [CAI9735413.1]; OCTVUL_1B007080 [CAI9741915.1]; OCTVUL_1B007080 [CAI9741916.1]; OCTVUL_1B008943 [CAI9739983.1]; OCTVUL_1B008943 (fragment) [CAI9739984.1]; OCTVUL_1B018423 (fragment) [CAI9726698.1]; OCTVUL_1B001592 [CAI9725709.1]; OCTVUL_1B026633 [CAI9723717.1]; OCTVUL_1B000591 [CAI9723552.1]; OCTVUL_1B001592 [CAI9725710.1]; OCTVUL_1B001592 (fragment) [CAI9725711.1]; OCTVUL_1B025436 [CAI9718591.1]; OCTVUL_1B002721 [CAI9718369.1]
GH18+CBM14 (4): OCTVUL_1B030748 (fragment) [CAI9735414.1]; OCTVUL_1B025436 [CAI9718590.1]; OCTVUL_1B025981 [CAI9715520.1]; OCTVUL_1B002831 (fragment) [CAI9718589.1]
GH18+CBM14+CBM14 (4): OCTVUL_1B008943 [CAI9739982.1]; OCTVUL_1B008943 [CAI9739981.1]; OCTVUL_1B008943 (fragment) [CAI9739980.1]; OCTVUL_1B004749 [CAI9718397.1]
GH18+CBM14+CBM14+CBM14 (1): OCTVUL_1B004749 [CAI9718396.1]
GH18+GH18 (2): OCTVUL_1B019557 (fragment) [CAI9716941.1]; OCTVUL_1B019557 (fragment) [CAI9716942.1]
GH20 (14): OCTVUL_1B002376 [CAI9720365.1]; OCTVUL_1B012848 (fragment) [CAI9721943.1]; OCTVUL_1B015796 [CAI9721056.1]; OCTVUL_1B023486 [CAI9736322.1]; OCTVUL_1B023486 [CAI9736321.1]; OCTVUL_1B023486 [CAI9736323.1]; OCTVUL_1B000697 (fragment) [CAI9725619.1]; OCTVUL_1B000697 [CAI9725618.1]; OCTVUL_1B009152 (fragment) [CAI9715024.1]; OCTVUL_1B009152 [CAI9715021.1]; OCTVUL_1B001740 [CAI9717116.1]; OCTVUL_1B009152 [CAI9715022.1]; OCTVUL_1B009152 [CAI9715023.1]; OCTVUL_1B001740 (fragment) [CAI9717117.1]
GH22 (2): OCTVUL_1B020923 [CAI9717441.1]; OCTVUL_1B004515 [CAI9714800.1]
GH27 (1): OCTVUL_1B013050 (fragment) [CAI9725994.1]
GH29 (6): OCTVUL_1B005854 [CAI9739077.1]; OCTVUL_1B017497 [CAI9739076.1]; OCTVUL_1B031794 [CAI9739057.1]; OCTVUL_1B004291 [CAI9723635.1]; OCTVUL_1B004291 [CAI9723634.1]; OCTVUL_1B001844 (fragment) [CAI9718229.1]
GH30 (2): OCTVUL_1B004246 [CAI9734154.1]; OCTVUL_1B004246 [CAI9734155.1]
GH31 (9): OCTVUL_1B023437 [CAI9731197.1]; OCTVUL_1B023437 [CAI9731198.1]; OCTVUL_1B027633 [CAI9738795.1]; OCTVUL_1B006624 [CAI9737271.1]; OCTVUL_1B006624 [CAI9737272.1]; OCTVUL_1B008329 [CAI9734927.1]; OCTVUL_1B006624 [CAI9737270.1]; OCTVUL_1B008329 [CAI9734928.1]; OCTVUL_1B021253 [CAI9723815.1]
GH35 (2): OCTVUL_1B011062 [CAI9722922.1]; OCTVUL_1B018489 [CAI9715208.1]
GH38 (7): OCTVUL_1B020133 [CAI9722773.1]; OCTVUL_1B020133 [CAI9722774.1]; OCTVUL_1B015471 (fragment) [CAI9740124.1]; OCTVUL_1B018275 (fragment) [CAI9743058.1]; OCTVUL_1B018275 (fragment) [CAI9743057.1]; OCTVUL_1B012929 [CAI9724342.1]; OCTVUL_1B022420 [CAI9725623.1]
GH38+GH18 (1): OCTVUL_1B025506 [CAI9717294.1]
GH39 (1): OCTVUL_1B016728 [CAI9717793.1]
GH47 (5): OCTVUL_1B024289 [CAI9720187.1]; OCTVUL_1B019707 [CAI9735996.1]; OCTVUL_1B001038 [CAI9725282.1]; OCTVUL_1B028222 [CAI9718566.1]; OCTVUL_1B028222 (fragment) [CAI9718567.1]
GH56 (3): OCTVUL_1B014278 [CAI9731055.1]; OCTVUL_1B007469 [CAI9731056.1]; OCTVUL_1B007469 (fragment) [CAI9731057.1]
GH59 (1): OCTVUL_1B020338 [CAI9735676.1]
GH63 (1): OCTVUL_1B001351 [CAI9717813.1]
GH65 (2): OCTVUL_1B029178 [CAI9729781.1]; OCTVUL_1B029178 [CAI9729782.1]
GH79 (2): OCTVUL_1B013238 [CAI9732589.1]; OCTVUL_1B028374 [CAI9739021.1]
GH84 (2): OCTVUL_1B006926 [CAI9732526.1]; OCTVUL_1B006926 [CAI9732525.1]
GH85 (2): OCTVUL_1B031365 (fragment) [CAI9722477.1]; OCTVUL_1B031365 [CAI9722476.1]
GH89 (1): OCTVUL_1B026502 [CAI9727795.1]
GH99 (1): OCTVUL_1B013658 [CAI9736008.1]
GH114 (2): OCTVUL_1B023987 [CAI9715575.1]; OCTVUL_1B023987 (fragment) [CAI9715574.1]
GH116 (1): OCTVUL_1B016718 [CAI9730886.1]
GHnc (4): OCTVUL_1B016625 [CAI9728880.1]; OCTVUL_1B030902 (fragment) [CAI9715444.1]; OCTVUL_1B030902 (fragment) [CAI9715445.1]; OCTVUL_1B030902 (fragment) [CAI9715443.1]
GT1 (21): OCTVUL_1B011053 [CAI9729757.1]; OCTVUL_1B017954 [CAI9733288.1]; OCTVUL_1B030308 (fragment) [CAI9732716.1]; OCTVUL_1B019260 (fragment) [CAI9729758.1]; OCTVUL_1B001328 (fragment) [CAI9730299.1]; OCTVUL_1B030308 (fragment) [CAI9732717.1]; OCTVUL_1B030534 (fragment) [CAI9730307.1]; OCTVUL_1B028591 (fragment) [CAI9729755.1]; OCTVUL_1B005564 (fragment) [CAI9730302.1]; OCTVUL_1B023721 (fragment) [CAI9730300.1]; OCTVUL_1B024110 (fragment) [CAI9729756.1]; OCTVUL_1B018802 (fragment) [CAI9730301.1]; OCTVUL_1B026148 (fragment) [CAI9729754.1]; OCTVUL_1B021479 (fragment) [CAI9730304.1]; OCTVUL_1B012879 (fragment) [CAI9729753.1]; OCTVUL_1B028792 (fragment) [CAI9730303.1]; OCTVUL_1B016615 (fragment) [CAI9740484.1]; OCTVUL_1B007623 (fragment) [CAI9740483.1]; OCTVUL_1B010897 (fragment) [CAI9726524.1]; OCTVUL_1B010897 [CAI9726526.1]; OCTVUL_1B010897 [CAI9726525.1]
GT2 (19): OCTVUL_1B030483 (fragment) [CAI9728459.1]; OCTVUL_1B012324 [CAI9730481.1]; OCTVUL_1B018522 (fragment) [CAI9738242.1]; OCTVUL_1B008343 [CAI9736348.1]; OCTVUL_1B004234 [CAI9738742.1]; OCTVUL_1B007670 [CAI9736347.1]; OCTVUL_1B019574 [CAI9728099.1]; OCTVUL_1B003593 [CAI9725772.1]; OCTVUL_1B027841 [CAI9724533.1]; OCTVUL_1B010816 (fragment) [CAI9728097.1]; OCTVUL_1B019574 (fragment) [CAI9728098.1]; OCTVUL_1B010816 (fragment) [CAI9728096.1]; OCTVUL_1B027841 [CAI9724532.1]; OCTVUL_1B008355 [CAI9724663.1]; OCTVUL_1B020846 [CAI9733600.1]; OCTVUL_1B020311 (fragment) [CAI9717268.1]; OCTVUL_1B020311 (fragment) [CAI9717269.1]; OCTVUL_1B004008 (fragment) [CAI9733847.1]; OCTVUL_1B020311 [CAI9717267.1]
GT3 (1): OCTVUL_1B023068 [CAI9729957.1]
GT4 (8): OCTVUL_1B024309 [CAI9722377.1]; OCTVUL_1B024309 [CAI9722378.1]; OCTVUL_1B024309 [CAI9722379.1]; OCTVUL_1B003170 [CAI9742913.1]; OCTVUL_1B012241 [CAI9740461.1]; OCTVUL_1B002439 [CAI9723954.1]; OCTVUL_1B002439 [CAI9723955.1]; OCTVUL_1B016776 [CAI9728136.1]
GT7 (13): OCTVUL_1B027848 [CAI9728732.1]; OCTVUL_1B016796 (fragment) [CAI9721175.1]; OCTVUL_1B013778 (fragment) [CAI9721174.1]; OCTVUL_1B024101 (fragment) [CAI9721177.1]; OCTVUL_1B001329 (fragment) [CAI9737032.1]; OCTVUL_1B012160 [CAI9737035.1]; OCTVUL_1B012160 [CAI9737036.1]; OCTVUL_1B021331 [CAI9744092.1]; OCTVUL_1B030094 [CAI9744131.1]; OCTVUL_1B004962 [CAI9744128.1]; OCTVUL_1B029480 [CAI9743303.1]; OCTVUL_1B025442 [CAI9717740.1]; OCTVUL_1B025442 [CAI9717739.1]
GT8 (9): OCTVUL_1B031583 (fragment) [CAI9731366.1]; OCTVUL_1B022304 [CAI9730271.1]; OCTVUL_1B022304 [CAI9730270.1]; OCTVUL_1B013018 [CAI9740890.1]; OCTVUL_1B018447 [CAI9726755.1]; OCTVUL_1B018447 [CAI9726754.1]; OCTVUL_1B018447 [CAI9726757.1]; OCTVUL_1B018447 [CAI9726756.1]; OCTVUL_1B018447 [CAI9726758.1]
GT8+GT49 (1): OCTVUL_1B015792 [CAI9725108.1]
GT10 (9): OCTVUL_1B004584 [CAI9744503.1]; OCTVUL_1B028878 [CAI9744488.1]; OCTVUL_1B004531 [CAI9723364.1]; OCTVUL_1B028878 [CAI9744487.1]; OCTVUL_1B001365 [CAI9744233.1]; OCTVUL_1B024963 (fragment) [CAI9743219.1]; OCTVUL_1B012630 (fragment) [CAI9743215.1]; OCTVUL_1B023607 (fragment) [CAI9742917.1]; OCTVUL_1B029098 [CAI9728030.1]
GT11 (3): OCTVUL_1B008781 (fragment) [CAI9723383.1]; OCTVUL_1B006899 [CAI9736930.1]; OCTVUL_1B002823 [CAI9739389.1]
GT13 (4): OCTVUL_1B012569 [CAI9732939.1]; OCTVUL_1B023129 [CAI9736532.1]; OCTVUL_1B011645 [CAI9734252.1]; OCTVUL_1B011645 [CAI9734253.1]
GT14 (13): OCTVUL_1B004831 (fragment) [CAI9722394.1]; OCTVUL_1B012706 (fragment) [CAI9734296.1]; OCTVUL_1B005896 [CAI9735260.1]; OCTVUL_1B002150 [CAI9735405.1]; OCTVUL_1B017597 [CAI9735066.1]; OCTVUL_1B005896 [CAI9735261.1]; OCTVUL_1B004577 [CAI9739411.1]; OCTVUL_1B030284 [CAI9727853.1]; OCTVUL_1B005119 [CAI9725166.1]; OCTVUL_1B030284 [CAI9727854.1]; OCTVUL_1B009059 (fragment) [CAI9727855.1]; OCTVUL_1B015751 [CAI9725626.1]; OCTVUL_1B030284 [CAI9727852.1]
GT16 (1): OCTVUL_1B006232 [CAI9738841.1]
GT18 (1): OCTVUL_1B007120 [CAI9740147.1]
GT21 (2): OCTVUL_1B027368 [CAI9720328.1]; OCTVUL_1B026712 [CAI9724017.1]
GT22 (4): OCTVUL_1B018659 [CAI9737087.1]; OCTVUL_1B028503 (fragment) [CAI9742989.1]; OCTVUL_1B018774 (fragment) [CAI9741863.1]; OCTVUL_1B013253 [CAI9723772.1]
GT23 (1): OCTVUL_1B006218 (fragment) [CAI9740361.1]
GT24 (2): OCTVUL_1B008418 [CAI9729305.1]; OCTVUL_1B008418 (fragment) [CAI9729304.1]
GT25 (1): OCTVUL_1B015189 [CAI9721057.1]
GT27 (4): OCTVUL_1B003416 (fragment) [CAI9728458.1]; OCTVUL_1B027290 [CAI9729779.1]; OCTVUL_1B002457 [CAI9729828.1]; OCTVUL_1B026822 (fragment) [CAI9734058.1]
GT27+CBM13 (7): OCTVUL_1B003955 [CAI9734293.1]; OCTVUL_1B026409 [CAI9742287.1]; OCTVUL_1B025039 [CAI9741530.1]; OCTVUL_1B026409 [CAI9742288.1]; OCTVUL_1B012332 [CAI9728292.1]; OCTVUL_1B012784 [CAI9728251.1]; OCTVUL_1B020773 [CAI9715365.1]
GT27+CBMnc (1): OCTVUL_1B017528 [CAI9724744.1]
GT31 (26): OCTVUL_1B000343 [CAI9732134.1]; OCTVUL_1B010927 [CAI9732135.1]; OCTVUL_1B023337 [CAI9729646.1]; OCTVUL_1B024615 [CAI9728731.1]; OCTVUL_1B004537 (fragment) [CAI9720085.1]; OCTVUL_1B014593 [CAI9721142.1]; OCTVUL_1B026196 (fragment) [CAI9720088.1]; OCTVUL_1B023222 (fragment) [CAI9737473.1]; OCTVUL_1B011401 (fragment) [CAI9736001.1]; OCTVUL_1B011401 (fragment) [CAI9736000.1]; OCTVUL_1B002087 (fragment) [CAI9739779.1]; OCTVUL_1B007736 [CAI9743212.1]; OCTVUL_1B016808 [CAI9740945.1]; OCTVUL_1B024496 [CAI9741109.1]; OCTVUL_1B022445 (fragment) [CAI9744130.1]; OCTVUL_1B000312 [CAI9743722.1]; OCTVUL_1B002882 [CAI9740867.1]; OCTVUL_1B025226 [CAI9725913.1]; OCTVUL_1B031267 (fragment) [CAI9726177.1]; OCTVUL_1B014619 (fragment) [CAI9728085.1]; OCTVUL_1B026206 (fragment) [CAI9725571.1]; OCTVUL_1B014619 (fragment) [CAI9728086.1]; OCTVUL_1B012886 [CAI9715830.1]; OCTVUL_1B002787 (fragment) [CAI9715829.1]; OCTVUL_1B011042 [CAI9717022.1]; OCTVUL_1B001005 [CAI9716583.1]
GT31+GT31+GT31 (1): OCTVUL_1B028195 (fragment) [CAI9726048.1]
GT31+GT31+GT31+GT31 (1): OCTVUL_1B019739 [CAI9726064.1]
GT31+GT7 (4): OCTVUL_1B010605 (fragment) [CAI9744126.1]; OCTVUL_1B022516 (fragment) [CAI9743302.1]; OCTVUL_1B021858 [CAI9727745.1]; OCTVUL_1B013318 [CAI9717327.1]
GT32 (1): OCTVUL_1B004325 [CAI9717608.1]
GT33 (2): OCTVUL_1B014060 [CAI9720835.1]; OCTVUL_1B014060 [CAI9720834.1]
GT35 (3): OCTVUL_1B023942 [CAI9721930.1]; OCTVUL_1B014957 (fragment) [CAI9717427.1]; OCTVUL_1B019748 (fragment) [CAI9717426.1]
GT39 (3): OCTVUL_1B007051 [CAI9738953.1]; OCTVUL_1B007051 (fragment) [CAI9738955.1]; OCTVUL_1B000287 (fragment) [CAI9715506.1]
GT41 (3): OCTVUL_1B003843 [CAI9724325.1]; OCTVUL_1B003843 [CAI9724326.1]; OCTVUL_1B003843 [CAI9724327.1]
GT43 (1): OCTVUL_1B013631 [CAI9730131.1]
GT47 (1): OCTVUL_1B007474 [CAI9739287.1]
GT47+GT64 (4): OCTVUL_1B024841 (fragment) [CAI9739614.1]; OCTVUL_1B013571 (fragment) [CAI9739292.1]; OCTVUL_1B007497 [CAI9717518.1]; OCTVUL_1B007497 (fragment) [CAI9717517.1]
GT50 (1): OCTVUL_1B019028 [CAI9719532.1]
GT54+CBM94 (2): OCTVUL_1B016654 [CAI9736358.1]; OCTVUL_1B016654 [CAI9736357.1]
GT57 (3): OCTVUL_1B017041 [CAI9731773.1]; OCTVUL_1B017041 [CAI9731772.1]; OCTVUL_1B010265 [CAI9725602.1]
GT58 (1): OCTVUL_1B012249 (fragment) [CAI9728207.1]
GT59 (1): OCTVUL_1B019492 [CAI9723129.1]
GT61 (5): OCTVUL_1B004791 (fragment) [CAI9721993.1]; OCTVUL_1B004791 (fragment) [CAI9721994.1]; OCTVUL_1B025934 [CAI9715885.1]; OCTVUL_1B007748 [CAI9715049.1]; OCTVUL_1B007748 [CAI9715050.1]
GT62 (2): OCTVUL_1B020339 [CAI9741040.1]; OCTVUL_1B027179 (fragment) [CAI9741168.1]
GT65 (2): OCTVUL_1B022923 [CAI9736732.1]; OCTVUL_1B021964 [CAI9715095.1]
GT66 (3): OCTVUL_1B018124 [CAI9720793.1]; OCTVUL_1B025214 [CAI9722114.1]; OCTVUL_1B025214 [CAI9722115.1]
GT68 (1): OCTVUL_1B026852 [CAI9727350.1]
GT77 (4): OCTVUL_1B021098 [CAI9734453.1]; OCTVUL_1B025075 [CAI9734460.1]; OCTVUL_1B014732 [CAI9734450.1]; OCTVUL_1B012245 [CAI9734454.1]
GT90 (1): OCTVUL_1B014158 [CAI9722410.1]
GT92 (2): OCTVUL_1B022645 [CAI9724249.1]; OCTVUL_1B018959 [CAI9716337.1]
GT98 (3): OCTVUL_1B017933 (fragment) [CAI9741899.1]; OCTVUL_1B029577 [CAI9742225.1]; OCTVUL_1B017933 [CAI9741898.1]
GT105 (7): OCTVUL_1B031689 [CAI9720423.1]; OCTVUL_1B031689 (fragment) [CAI9720422.1]; OCTVUL_1B006055 [CAI9720889.1]; OCTVUL_1B031689 [CAI9720424.1]; OCTVUL_1B031689 (fragment) [CAI9720421.1]; OCTVUL_1B007175 [CAI9721208.1]; OCTVUL_1B025783 (fragment) [CAI9741907.1]
GT105+GT105 (2): OCTVUL_1B022505 [CAI9741905.1]; OCTVUL_1B022505 (fragment) [CAI9741906.1]
GT109 (1): OCTVUL_1B009500 [CAI9718775.1]
GT110 (1): OCTVUL_1B020122 (fragment) [CAI9727489.1]
GT117 (1): OCTVUL_1B007252 [CAI9744401.1]
GTnc (7): OCTVUL_1B031675 [CAI9720529.1]; OCTVUL_1B031675 [CAI9720528.1]; OCTVUL_1B017353 [CAI9735183.1]; OCTVUL_1B017353 [CAI9735184.1]; OCTVUL_1B002937 [CAI9735390.1]; OCTVUL_1B004917 (fragment) [CAI9728091.1]; OCTVUL_1B014023 (fragment) [CAI9728092.1]
CE9 (1): OCTVUL_1B016057 [CAI9734755.1]
CE13 (2): OCTVUL_1B017516 [CAI9716781.1]; OCTVUL_1B017516 [CAI9716782.1]
CE20 (1): OCTVUL_1B008584 [CAI9736593.1]
AA1 (5): OCTVUL_1B025571 [CAI9735563.1]; OCTVUL_1B022686 (fragment) [CAI9735108.1]; OCTVUL_1B031584 [CAI9735096.1]; OCTVUL_1B031584 [CAI9735095.1]; OCTVUL_1B030154 (fragment) [CAI9735109.1]
AA3 (3): OCTVUL_1B005446 (fragment) [CAI9721536.1]; OCTVUL_1B030958 (fragment) [CAI9721535.1]; OCTVUL_1B018016 [CAI9737430.1]
AA15 (6): OCTVUL_1B026763 [CAI9728617.1]; OCTVUL_1B018088 (fragment) [CAI9728616.1]; OCTVUL_1B018594 [CAI9736986.1]; OCTVUL_1B009814 (fragment) [CAI9736987.1]; OCTVUL_1B011026 [CAI9736190.1]; OCTVUL_1B015192 [CAI9725955.1]
AA15+CBM24 (1): OCTVUL_1B011026 [CAI9736189.1]
CBM14 (6): OCTVUL_1B028193 [CAI9720953.1]; OCTVUL_1B026671 [CAI9744372.1]; OCTVUL_1B022750 [CAI9735489.1]; OCTVUL_1B031293 [CAI9740393.1]; OCTVUL_1B016250 [CAI9727914.1]; OCTVUL_1B009528 [CAI9717634.1]
CBM14+CBM14 (5): OCTVUL_1B000185 [CAI9731322.1]; OCTVUL_1B016157 [CAI9744251.1]; OCTVUL_1B018711 [CAI9720954.1]; OCTVUL_1B012615 (fragment) [CAI9720952.1]; OCTVUL_1B030186 [CAI9741257.1]
CBM21 (3): OCTVUL_1B027239 [CAI9719015.1]; OCTVUL_1B027239 [CAI9719014.1]; OCTVUL_1B008535 [CAI9716998.1]
CBM21+CBM21 (1): OCTVUL_1B028662 [CAI9724299.1]
CBM47 (20): OCTVUL_1B010275 [CAI9733302.1]; OCTVUL_1B003902 [CAI9733312.1]; OCTVUL_1B008804 [CAI9733295.1]; OCTVUL_1B017941 [CAI9733301.1]; OCTVUL_1B022376 [CAI9733308.1]; OCTVUL_1B017941 [CAI9733300.1]; OCTVUL_1B003902 [CAI9733311.1]; OCTVUL_1B005224 (fragment) [CAI9733299.1]; OCTVUL_1B008804 [CAI9733294.1]; OCTVUL_1B031214 [CAI9733313.1]; OCTVUL_1B003426 [CAI9733305.1]; OCTVUL_1B010275 [CAI9733304.1]; OCTVUL_1B006248 [CAI9733321.1]; OCTVUL_1B010275 [CAI9733303.1]; OCTVUL_1B005224 (fragment) [CAI9733298.1]; OCTVUL_1B010594 [CAI9744352.1]; OCTVUL_1B017746 [CAI9719040.1]; OCTVUL_1B025479 [CAI9738007.1]; OCTVUL_1B029067 [CAI9727190.1]; OCTVUL_1B016922 [CAI9726646.1]
CBM47+CBM47 (2): OCTVUL_1B022376 [CAI9733307.1]; OCTVUL_1B018579 [CAI9731205.1]
CBM48 (1): OCTVUL_1B003261 [CAI9720198.1]
CBM48+GH13 (1): OCTVUL_1B003347 [CAI9725336.1]
CBM50 (2): OCTVUL_1B023149 [CAI9742905.1]; OCTVUL_1B023149 [CAI9742906.1]
CBM57 (2): OCTVUL_1B009292 [CAI9724994.1]; OCTVUL_1B009292 [CAI9724993.1]
CBMnc (4): OCTVUL_1B022698 [CAI9719247.1]; OCTVUL_1B022535 [CAI9716598.1]; OCTVUL_1B022535 [CAI9716599.1]; OCTVUL_1B022535 [CAI9716600.1]

Name of this entry: Octopus vulgaris.